Organism: Pseudonocardia alni. Proteins placed by automatic annotation (unreviewed entries).

Sub-pathway: 1-deoxy-D-xylulose 5-phosphate from D-glyceraldehyde 3-phosphate and pyruvate
Step 1 of 1: 1-deoxy-D-xylulose-5-phosphate synthase (EC 2.2.1.7). Genes: dxs (HDA37_000877, A0A852W4Y7)
  D-glyceraldehyde 3-phosphate + pyruvate + H(+) = 1-deoxy-D-xylulose 5-phosphate + CO2 [RHEA:12605]

Pathway: 1-deoxy-D-xylulose 5-phosphate biosynthesis (metabolic intermediate biosynthesis) in Pseudonocardia alni.
